# Glycine, serine and threonine metabolism - Bradyrhizobium ontarionense
KEGG pathway boy00260
Organism: Bradyrhizobium ontarionense (Prokaryotes > Bacteria > Alphaproteobacteria > Bradyrhizobium)
Genes are placed on KEGG's reference pathway by orthology. The organism may not use every step.
Class: Metabolism > Amino acid metabolism

Serine is derived from 3-phospho-D-glycerate, an intermediate of glycolysis, and glycine is derived from serine. Threonine is an essential amino acid, which animals cannot synthesize. In bacteria and plants, threonine is derived from aspartate.

[Threonine biosynthesis, aspartate => homoserine => threonine (module M00018, complete in this genome)]
Step 1: L-Aspartate => 4-Phospho-L-aspartate. ATP + L-Aspartate <=> ADP + 4-Phospho-L-aspartate (R00480, EC 2.7.2.4). Catalysed by aspartate kinase: LQG66_24355.
Step 2: 4-Phospho-L-aspartate => L-Aspartate 4-semialdehyde. L-Aspartate 4-semialdehyde + Orthophosphate + NADP+ <=> 4-Phospho-L-aspartate + NADPH + H+ (R02291, EC 1.2.1.11). Catalysed by aspartate-semialdehyde dehydrogenase: LQG66_06025, LQG66_21910.
Step 3: L-Aspartate 4-semialdehyde <=> L-Homoserine. L-Homoserine + NAD+ <=> L-Aspartate 4-semialdehyde + NADH + H+ (R01773, EC 1.1.1.3). Catalysed by homoserine dehydrogenase: LQG66_04320. Alternatively: L-Homoserine + NADP+ <=> L-Aspartate 4-semialdehyde + NADPH + H+ (R01775, EC 1.1.1.3). Catalysed by homoserine dehydrogenase: LQG66_04320.
Step 4: L-Homoserine => O-Phospho-L-homoserine. ATP + L-Homoserine <=> ADP + O-Phospho-L-homoserine (R01771, EC 2.7.1.39). Catalysed by homoserine kinase type II: LQG66_28195.
Step 5: O-Phospho-L-homoserine => L-Threonine. O-Phospho-L-homoserine + H2O <=> L-Threonine + Orthophosphate (R01466, EC 4.2.3.1). Catalysed by threonine synthase: LQG66_06455, thrC (LQG66_18525), thrC (LQG66_27605).

[Serine biosynthesis, glycerate-3P => serine (module M00020, complete in this genome)]
Step 1: 3-Phospho-D-glycerate <=> 3-Phosphonooxypyruvate. 3-Phospho-D-glycerate + NAD+ <=> 3-Phosphonooxypyruvate + NADH + H+ (R01513, EC 1.1.1.95). Catalysed by D-3-phosphoglycerate dehydrogenase / 2-oxoglutarate reductase: LQG66_00390, LQG66_05020, LQG66_05510, LQG66_11680, serA (LQG66_15300), serA (LQG66_31295), LQG66_36890.
Step 2: 3-Phosphonooxypyruvate <=> O-Phospho-L-serine. O-Phospho-L-serine + 2-Oxoglutarate <=> 3-Phosphonooxypyruvate + L-Glutamate (R04173, EC 2.6.1.52). Catalysed by phosphoserine aminotransferase: LQG66_31290.
Step 3: O-Phospho-L-serine => L-Serine. O-Phospho-L-serine + H2O <=> L-Serine + Orthophosphate (R00582, EC 3.1.3.3). Catalysed by phosphoserine phosphatase: serB (LQG66_33315).

[Glycine cleavage system (module M00621, complete in this genome)]
Step 1: Glycine + Lipoylprotein <=> [Protein]-S8-aminomethyldihydrolipoyllysine + CO2 (R03425, EC 1.4.4.2). Catalysed by glycine cleavage system P protein (glycine dehydrogenase): gcvP (LQG66_36315).
Step 2: [Protein]-S8-aminomethyldihydrolipoyllysine + Tetrahydrofolate <=> Dihydrolipoylprotein + 5,10-Methylenetetrahydrofolate + Ammonia (R04125, EC 2.1.2.10). Catalysed by glycine cleavage system T protein (aminomethyltransferase): gcvT (LQG66_36325).
Step 3: Dihydrolipoylprotein => Lipoylprotein. Dihydrolipoylprotein + NAD+ <=> Lipoylprotein + NADH + H+ (R03815, EC 1.8.1.4). Catalysed by dihydrolipoyl dehydrogenase: lpdA (LQG66_06460), lpdA (LQG66_12810), lpdA (LQG66_21655).
Step 4: From the substrate of step 2: Glycine + Tetrahydrofolate => Ammonia + 5,10-Methylenetetrahydrofolate. Glycine + Tetrahydrofolate + NAD+ <=> 5,10-Methylenetetrahydrofolate + Ammonia + CO2 + NADH + H+ (R01221, EC 1.4.1.27). Catalysed by glycine cleavage system P protein (glycine dehydrogenase): gcvP; dihydrolipoyl dehydrogenase: lpdA; glycine cleavage system T protein (aminomethyltransferase): gcvT; glycine cleavage system H protein: gcvH (LQG66_36320).

[Betaine degradation, bacteria, betaine => pyruvate (module M00975, partly present)]
Step 1: Betaine => N,N-Dimethylglycine. Reaction R13016. No gene is listed for this step.
Step 2: N,N-Dimethylglycine => Sarcosine. Reaction R01564 or R01565 or R13028. No gene is listed for this step.
Step 3: Sarcosine => Glycine. Sarcosine + H2O + Oxygen <=> Glycine + Formaldehyde + Hydrogen peroxide (R00610, EC 1.5.3.1). Catalysed by sarcosine oxidase: solA (LQG66_13255).
Step 4: Glycine <=> L-Serine. 5,10-Methylenetetrahydrofolate + Glycine + H2O <=> Tetrahydrofolate + L-Serine (R00945, EC 2.1.2.1). Catalysed by glycine hydroxymethyltransferase: LQG66_07530.
Step 5: L-Serine => Pyruvate. L-Serine <=> Pyruvate + Ammonia (R00220, EC 4.3.1.19). Catalysed by threonine dehydratase: LQG66_04255, LQG66_16380, LQG66_33340, LQG66_35775.

[Further reactions]
N(gamma)-Acetyldiaminobutyrate => Ectoine. N(gamma)-Acetyldiaminobutyrate <=> H2O + Ectoine (R06979, EC 4.2.1.108). Catalysed by L-ectoine synthase: LQG66_01200, LQG66_10615.
L-Threonine <=> Glycine. L-Threonine <=> Glycine + Acetaldehyde (R00751, EC 4.1.2.48). Catalysed by threonine aldolase: LQG66_36650.
Aminoacetone => Methylglyoxal. Aminoacetone + H2O + Oxygen <=> Methylglyoxal + Ammonia + Hydrogen peroxide (R02529, EC 1.4.3.4). Catalysed by monoamine oxidase: LQG66_22380.
Glycine <=> Glyoxylate. Glycine + 2-Oxoglutarate <=> Glyoxylate + L-Glutamate (R00372, EC 2.6.1.44). Catalysed by alanine-glyoxylate transaminase / serine-glyoxylate transaminase / serine-pyruvate transaminase: LQG66_20895, LQG66_34910, LQG66_34915.
Glycine => 5-Aminolevulinate. Succinyl-CoA + Glycine <=> 5-Aminolevulinate + CoA + CO2 (R00830, EC 2.3.1.37). Catalysed by 5-aminolevulinate synthase: hemA (LQG66_04495), hemA (LQG66_15815), hemA (LQG66_27755), hemA (LQG66_31625).
Glycine <=> L-Allothreonine. L-Allothreonine <=> Glycine + Acetaldehyde (R06171, EC 4.1.2.48). Catalysed by threonine aldolase: LQG66_36650.
L-Threonine => 2-Oxobutanoate. L-Threonine <=> 2-Oxobutanoate + Ammonia (R00996, EC 4.3.1.19). Catalysed by threonine dehydratase: LQG66_04255, LQG66_16380, LQG66_33340, LQG66_35775.
L-Serine <=> Hydroxypyruvate. L-Serine + Pyruvate <=> Hydroxypyruvate + L-Alanine (R00585, EC 2.6.1.51). Catalysed by alanine-glyoxylate transaminase / serine-glyoxylate transaminase / serine-pyruvate transaminase: LQG66_20895, LQG66_34910, LQG66_34915.
L-Serine <=> Glycine. L-Serine + Glyoxylate <=> Hydroxypyruvate + Glycine (R00588, EC 2.6.1.45). Catalysed by alanine-glyoxylate transaminase / serine-glyoxylate transaminase / serine-pyruvate transaminase: LQG66_20895, LQG66_34910, LQG66_34915.
L-Serine => Phosphatidylserine. CDP-diacylglycerol + L-Serine <=> CMP + Phosphatidylserine (R01800, EC 2.7.8.8). Catalysed by CDP-diacylglycerol---serine O-phosphatidyltransferase: LQG66_00785.
L-Serine => L-Tryptophan. L-Serine + Indoleglycerol phosphate <=> L-Tryptophan + D-Glyceraldehyde 3-phosphate + H2O (R02722, EC 4.2.1.20). Catalysed by tryptophan synthase alpha chain: trpA (LQG66_22590); tryptophan synthase beta chain: trpB (LQG66_22595).
D-Glycerate <=> Hydroxypyruvate. D-Glycerate + NAD+ <=> Hydroxypyruvate + NADH + H+ (R01388, EC 1.1.1.81). Catalysed by glyoxylate/hydroxypyruvate reductase: LQG66_03300, LQG66_16855, LQG66_19020.
D-Glycerate <=> Hydroxypyruvate. D-Glycerate + NADP+ <=> Hydroxypyruvate + NADPH + H+ (R01392, EC 1.1.1.79, 1.1.1.81). Catalysed by glyoxylate/hydroxypyruvate reductase: LQG66_03300, LQG66_16855, LQG66_19020.
D-Glycerate => 2-Phospho-D-glycerate. D-Glycerate + ATP <=> 2-Phospho-D-glycerate + ADP (R08572, EC 2.7.1.165). Catalysed by glycerate 2-kinase: LQG66_19935.
2-Phospho-D-glycerate <=> 3-Phospho-D-glycerate (R01518, EC 5.4.2.11). Catalysed by 2,3-bisphosphoglycerate-dependent phosphoglycerate mutase: LQG66_22940.

[Compounds on the reference map, across all species]
CO2; Ammonia; Pyruvate; Glycine; Glyoxylate; L-Aspartate; L-Serine; L-Tryptophan; L-Cysteine; Tetrahydrofolate; 2-Oxobutanoate; Choline; 5,10-Methylenetetrahydrofolate; Hydroxypyruvate; L-Threonine; 3-Phospho-D-glycerate; Sarcosine; D-Glycerate; L-Homoserine; Creatine; 5-Aminolevulinate; L-Aspartate 4-semialdehyde; Methylglyoxal; Betaine aldehyde; Guanidinoacetate; 2-Phospho-D-glycerate; Betaine; D-Serine; 1,3-Diaminopropane; O-Phospho-L-serine; N,N-Dimethylglycine; O-Phospho-L-homoserine; [Protein]-S8-aminomethyldihydrolipoyllysine; Aminoacetone; Lipoylprotein; L-Cystathionine; Phosphatidylserine; Dihydrolipoylprotein; 4-Phospho-L-aspartate; (R)-1-Aminopropan-2-ol; 3-Phosphonooxypyruvate; L-2,4-Diaminobutanoate; L-2-Amino-3-oxobutanoic acid; L-Allothreonine; Ectoine; N(gamma)-Acetyldiaminobutyrate; 5-Hydroxyectoine; N(alpha)-Acetyl-L-2,4-diaminobutyrate

[Modules complete in this genome]
Serine biosynthesis, glycerate-3P => serine (M00020)
Threonine biosynthesis, aspartate => homoserine => threonine (M00018)
Glycine cleavage system (M00621)

[Related pathways]
Glycolysis / Gluconeogenesis; Citrate cycle (TCA cycle); Purine metabolism; Alanine, aspartate and glutamate metabolism; Cysteine and methionine metabolism; Valine, leucine and isoleucine biosynthesis; Lysine biosynthesis; Arginine and proline metabolism; Cyanoamino acid metabolism; D-Amino acid metabolism; Glycerophospholipid metabolism; Pyruvate metabolism; Glyoxylate and dicarboxylate metabolism; Propanoate metabolism; Methane metabolism; Porphyrin metabolism; Sulfur metabolism
